Pathway: Xylene degradation - Citrobacter tructae
KEGG pathway citz00622
Organism: Citrobacter tructae (Prokaryotes > Bacteria > Enterobacteria > Citrobacter)
Projected from a reference pathway through KEGG orthologs, so not all of it need apply to this organism.
Only part of this genome's gene assignments is listed here.
Class: Metabolism > Xenobiotics biodegradation and metabolism

Reactions
  2-Hydroxy-2,4-pentadienoate => 4-Hydroxy-2-oxopentanoate. 2-Hydroxy-2,4-pentadienoate + H2O <=> 4-Hydroxy-2-oxopentanoate (R02601, EC 4.2.1.80). Catalysed by 2-keto-4-pentenoate hydratase: mhpD (E4Z61_11840).
  4-Hydroxy-2-oxopentanoate => Pyruvate + Acetaldehyde. Acetaldehyde + Pyruvate <=> 4-Hydroxy-2-oxopentanoate (R00750, EC 4.1.3.39). Catalysed by 4-hydroxy 2-oxovalerate aldolase: dmpG (E4Z61_11830).
  Acetaldehyde <=> Acetyl-CoA. Acetaldehyde + CoA + NAD+ <=> Acetyl-CoA + NADH + H+ (R00228, EC 1.2.1.10). Catalysed by acetaldehyde dehydrogenase: E4Z61_11835.
  2-Hydroxy-5-methyl-cis,cis-muconate <=> 2-Oxo-5-methyl-cis-muconate (R05389, EC 5.3.2.6). Catalysed by 4-oxalocrotonate tautomerase: pptA (E4Z61_05235).
